Organism: Tripterygium wilfordii
Source: MapMan bin assignment (PLAZA 5.0)

Genes assigned to this bin (3):
- TWI12G0542
- TWI12G1424
- TWI59G1375

MapMan bin: Protein biosynthesis > aminoacyl-tRNA synthetase activities > glutamate-tRNA ligase
Identifier: 17.2.7
Parent bin: Protein biosynthesis > aminoacyl-tRNA synthetase activities
